Protein export - Methanobrevibacter arboriphilus
KEGG pathway maro03060
Organism: Methanobrevibacter arboriphilus (Prokaryotes > Archaea > Methanobacteriota > Methanobrevibacter)
Genes are placed on KEGG's reference pathway by orthology. The organism may not use every step.
Only part of this genome's gene assignments is listed here.
Class: Genetic Information Processing > Folding, sorting and degradation

## Genes
  MarbSA_11090: arsenic-transporting ATPase [K01551; EC 7.3.2.7, 7.3.-.-]
  MarbSA_13290: signal recognition particle [K03106; EC 3.6.5.4]
  MarbSA_09280: hypothetical protein [K07342]
  MarbSA_11820: S26 family signal peptidase [K13280; EC 3.4.21.89]
